EMBL GEMs Lactobacillus hayakitensis DSM 18933 JCM 14209: Glycerophospholipid metabolism
Organism: Lactobacillus hayakitensis DSM 18933 JCM 14209
76 reactions and 5 genes.
The model file names no subsystems; reactions are grouped by the subsystem or pathway that their identifiers have in BiGG, VMH, KEGG or MetaCyc, so a group may be only a fragment of its pathway.

1. Acyl-(acyl carrier protein):phosphate acyltransferase (C12:0)
   Dodecanoyl-ACP (n-C12:0ACP) + H+ + Phosphate → Acyl carrier protein + Dodecanoly-phosphate (n-C12:0)  (cytosol)
   Genes: WP_025021990.1

2. Acyl-phosphate:glycerol-3-phosphate acyltransferase (C12:0)
   Dodecanoly-phosphate (n-C12:0) + Glycerol 3-phosphate → 1-dodecanoyl-sn-glycerol 3-phosphate + H+ + Phosphate  (cytosol)
   Genes: WP_025022488.1

3. 1-tetradecanoyl-sn-glycerol 3-phosphate O-acyltransferase (n-C12:0), EC 2.3.1.51
   1-dodecanoyl-sn-glycerol 3-phosphate + Dodecanoyl-ACP (n-C12:0ACP) → Acyl carrier protein + 1,2-didodecanoyl-sn-glycerol 3-phosphate  (cytosol)

4. CDP-diacylglycerol synthetase (n-C12:0), EC 2.7.7.41
   CTP + H+ + 1,2-didodecanoyl-sn-glycerol 3-phosphate → CDP-1,2-didodecanoylglycerol + Diphosphate  (cytosol)
   Genes: WP_025021887.1

5. Phosphatidylglycerol synthase (n-C12:0), EC 2.7.8.5
   CDP-1,2-didodecanoylglycerol + Glycerol 3-phosphate → CMP + H+ + Phosphatidylglycerophosphate (didodecanoyl, n-C12:0)  (cytosol)

6. Acyl-(acyl carrier protein):phosphate acyltransferase (C14:0)
   H+ + Myristoyl-ACP (n-C14:0ACP) + Phosphate → Acyl carrier protein + Tetradecanoyl-phosphate (n-C14:0)  (cytosol)
   Genes: WP_025021990.1

7. Acyl-phosphate:glycerol-3-phosphate acyltransferase (C14:0)
   Glycerol 3-phosphate + Tetradecanoyl-phosphate (n-C14:0) → 1-tetradecanoyl-sn-glycerol 3-phosphate + H+ + Phosphate  (cytosol)
   Genes: WP_025022488.1

8. 1-tetradecanoyl-sn-glycerol 3-phosphate O-acyltransferase (n-C14:0), EC 2.3.1.51
   1-tetradecanoyl-sn-glycerol 3-phosphate + Myristoyl-ACP (n-C14:0ACP) → Acyl carrier protein + 1,2-ditetradecanoyl-sn-glycerol 3-phosphate  (cytosol)

9. CDP-diacylglycerol synthetase (n-C14:0), EC 2.7.7.41
   CTP + H+ + 1,2-ditetradecanoyl-sn-glycerol 3-phosphate → CDP-1,2-ditetradecanoylglycerol + Diphosphate  (cytosol)
   Genes: WP_025021887.1

10. Phosphatidylserine syntase (n-C14:0)
   CDP-1,2-ditetradecanoylglycerol + L-Serine → CMP + H+ + Phosphatidylserine (ditetradecanoyl, n-C14:0)  (cytosol)

11. Phosphatidylserine decarboxylase (n-C14:0)
   H+ + Phosphatidylserine (ditetradecanoyl, n-C14:0) → CO2 + Phosphatidylethanolamine (ditetradecanoyl, n-C14:0)  (cytosol)

12. Acyl-(acyl carrier protein):phosphate acyltransferase (C14:1)
   H+ + Phosphate + Cis-tetradec-7-enoyl-[acyl-carrier protein] (n-C14:1) → Acyl carrier protein + Tetradecanoyl-phosphate (n-C14:1)  (cytosol)
   Genes: WP_025021990.1

13. Acylphosphatase (C14:1)
   H2O + Tetradecanoyl-phosphate (n-C14:1) → 2 H+ + Phosphate + Tetradecenoate (n-C14:1)  (cytosol)

14. 2-acyl-glycerophospho-ethanolamine acyltransferase (n-C14:1)
   2-Acyl-sn-glycero-3-phosphoethanolamine (n-C14:1) + ATP + Tetradecenoate (n-C14:1) → AMP + Phosphatidylethanolamine (ditetradec-7-enoyl, n-C14:1) + Diphosphate  (cytosol)

15. Acyl-(acyl carrier protein):phosphate acyltransferase (C16:0)
   H+ + Palmitoyl-ACP (n-C16:0ACP) + Phosphate → Acyl carrier protein + Hexadecanoyl-phosphate (n-C16:0)  (cytosol)
   Genes: WP_025021990.1

16. Acyl-phosphate:glycerol-3-phosphate acyltransferase (C16:0)
   Glycerol 3-phosphate + Hexadecanoyl-phosphate (n-C16:0) → 1-hexadecanoyl-sn-glycerol 3-phosphate + H+ + Phosphate  (cytosol)
   Genes: WP_025022488.1

17. 1-hexadecanoyl-sn-glycerol 3-phosphate O-acyltransferase (n-C16:0), EC 2.3.1.51
   1-hexadecanoyl-sn-glycerol 3-phosphate + Palmitoyl-ACP (n-C16:0ACP) → Acyl carrier protein + 1,2-dihexadecanoyl-sn-glycerol 3-phosphate  (cytosol)

18. CDP-diacylglycerol synthetase (n-C16:0), EC 2.7.7.41
   CTP + H+ + 1,2-dihexadecanoyl-sn-glycerol 3-phosphate → CDP-1,2-dihexadecanoylglycerol + Diphosphate  (cytosol)
   Genes: WP_025021887.1

19. Phosphatidylglycerol synthase (n-C16:0), EC 2.7.8.5
   CDP-1,2-dihexadecanoylglycerol + Glycerol 3-phosphate → CMP + H+ + Phosphatidylglycerophosphate (dihexadecanoyl, n-C16:0)  (cytosol)

20. Acyl-(acyl carrier protein):phosphate acyltransferase (C16:1)
   H+ + Cis-hexadec-9-enoyl-[acyl-carrier protein] (n-C16:1) + Phosphate → Acyl carrier protein + Hexadecanoyl-phosphate (n-C16:1)  (cytosol)
   Genes: WP_025021990.1

21. Acyl-phosphate:glycerol-3-phosphate acyltransferase (C16:1)
   Glycerol 3-phosphate + Hexadecanoyl-phosphate (n-C16:1) → 1-hexadec-9-enoyl-sn-glycerol 3-phosphate + H+ + Phosphate  (cytosol)
   Genes: WP_025022488.1

22. 1-hexadec-7-enoyl-sn-glycerol 3-phosphate O-acyltransferase (n-C16:1), EC 2.3.1.51
   1-hexadec-9-enoyl-sn-glycerol 3-phosphate + Cis-hexadec-9-enoyl-[acyl-carrier protein] (n-C16:1) → Acyl carrier protein + 1,2-dihexadec-9-enoyl-sn-glycerol 3-phosphate  (cytosol)

23. CDP-diacylglycerol synthetase (n-C16:1), EC 2.7.7.41
   CTP + H+ + 1,2-dihexadec-9-enoyl-sn-glycerol 3-phosphate → CDP-1,2-dihexadec-9-enoylglycerol + Diphosphate  (cytosol)
   Genes: WP_025021887.1

24. CDP-Diacylglycerol pyrophostatase (n-C16:1), EC 3.6.1.26
   CDP-1,2-dihexadec-9-enoylglycerol + H2O → CMP + 2 H+ + 1,2-dihexadec-9-enoyl-sn-glycerol 3-phosphate  (cytosol)

25. Phosphatidylglycerol synthase (n-C16:1), EC 2.7.8.5
   CDP-1,2-dihexadec-9-enoylglycerol + Glycerol 3-phosphate → CMP + H+ + Phosphatidylglycerophosphate (dihexadec-9-enoyl, n-C16:1)  (cytosol)

26. Phosphatidylserine syntase (n-C16:1), EC 2.7.8.8
   CDP-1,2-dihexadec-9-enoylglycerol + L-Serine → CMP + H+ + Phosphatidylserine (dihexadec-9-enoyl, n-C16:1)  (cytosol)

27. Phosphatidylserine decarboxylase (n-C16:1), EC 4.1.1.65
   H+ + Phosphatidylserine (dihexadec-9-enoyl, n-C16:1) → CO2 + Phosphatidylethanolamine (dihexadec-9enoyl, n-C16:1)  (cytosol)

28. Acyl-(acyl carrier protein):phosphate acyltransferase (C18:0)
   H+ + Octadecanoyl-ACP (n-C18:0ACP) + Phosphate → Acyl carrier protein + Octadecanoyl-phosphate (n-C18:0)  (cytosol)
   Genes: WP_025021990.1

29. Acyl-phosphate:glycerol-3-phosphate acyltransferase (C18:0)
   Glycerol 3-phosphate + Octadecanoyl-phosphate (n-C18:0) → 1-octadecanoyl-sn-glycerol 3-phosphate + H+ + Phosphate  (cytosol)
   Genes: WP_025022488.1

30. 1-octadecanoyl-sn-glycerol 3-phosphate O-acyltransferase (n-C18:0), EC 2.3.1.51
   1-octadecanoyl-sn-glycerol 3-phosphate + Octadecanoyl-ACP (n-C18:0ACP) → Acyl carrier protein + 1,2-dioctadecanoyl-sn-glycerol 3-phosphate  (cytosol)

31. CDP-diacylglycerol synthetase (n-C18:0), EC 2.7.7.41
   CTP + H+ + 1,2-dioctadecanoyl-sn-glycerol 3-phosphate → CDP-1,2-dioctadecanoylglycerol + Diphosphate  (cytosol)
   Genes: WP_025021887.1

32. Phosphatidylserine syntase (n-C18:0), EC 2.7.8.8
   CDP-1,2-dioctadecanoylglycerol + L-Serine → CMP + H+ + Phosphatidylserine (dioctadecanoyl, n-C18:0)  (cytosol)

33. Phosphatidylserine decarboxylase (n-C18:0), EC 4.1.1.65
   H+ + Phosphatidylserine (dioctadecanoyl, n-C18:0) → CO2 + Phosphatidylethanolamine (dioctadecanoyl, n-C18:0)  (cytosol)

34. Acyl-(acyl carrier protein):phosphate acyltransferase (C18:1)
   H+ + Cis-octadec-11-enoyl-[acyl-carrier protein] (n-C18:1) + Phosphate → Acyl carrier protein + Octadecanoyl-phosphate (n-C18:1)  (cytosol)
   Genes: WP_025021990.1

35. Acyl-phosphate:glycerol-3-phosphate acyltransferase (C18:1)
   Glycerol 3-phosphate + Octadecanoyl-phosphate (n-C18:1) → 1-octadec-11-enoyl-sn-glycerol 3-phosphate + H+ + Phosphate  (cytosol)
   Genes: WP_025022488.1

36. 1-octadec-7-enoyl-sn-glycerol 3-phosphate O-acyltransferase (n-C18:1), EC 2.3.1.51
   1-octadec-11-enoyl-sn-glycerol 3-phosphate + Cis-octadec-11-enoyl-[acyl-carrier protein] (n-C18:1) → Acyl carrier protein + 1,2-dioctadec-11-enoyl-sn-glycerol 3-phosphate  (cytosol)

37. CDP-diacylglycerol synthetase (n-C18:1), EC 2.7.7.41
   CTP + H+ + 1,2-dioctadec-11-enoyl-sn-glycerol 3-phosphate → CDP-1,2-dioctadec-11-enoylglycerol + Diphosphate  (cytosol)
   Genes: WP_025021887.1

38. Phosphatidylserine syntase (n-C18:1), EC 2.7.8.8
   CDP-1,2-dioctadec-11-enoylglycerol + L-Serine → CMP + H+ + Phosphatidylserine (dioctadec-11-enoyl, n-C18:1)  (cytosol)

39. Phosphatidylserine decarboxylase (n-C18:1), EC 4.1.1.65
   H+ + Phosphatidylserine (dioctadec-11-enoyl, n-C18:1) → CO2 + Phosphatidylethanolamine (dioctadec-11-enoyl, n-C18:1)  (cytosol)

40. Lysophospholipase L2 (2-acylglycerophosphotidate, n-C14:0), EC 3.1.1.5
   2-tetradecanoyl-sn-glycerol 3-phosphate + H2O → Glycerol 3-phosphate + 2 H+ + Tetradecanoate (n-C14:0)  (cytosol)

41. Glycerol-3-phosphate acyltransferase (C12:0), EC 2.3.1.15
   Dodecanoyl-ACP (n-C12:0ACP) + Glycerol 3-phosphate → 1-dodecanoyl-sn-glycerol 3-phosphate + Acyl carrier protein  (cytosol)
   Genes: WP_025021990.1

42. Glycerol-3-phosphate acyltransferase (C14:0), EC 2.3.1.15
   Glycerol 3-phosphate + Myristoyl-ACP (n-C14:0ACP) → 1-tetradecanoyl-sn-glycerol 3-phosphate + Acyl carrier protein  (cytosol)
   Genes: WP_025021990.1

43. Glycerol-3-phosphate acyltransferase (C16:0), EC 2.3.1.15
   Glycerol 3-phosphate + Palmitoyl-ACP (n-C16:0ACP) → 1-hexadecanoyl-sn-glycerol 3-phosphate + Acyl carrier protein  (cytosol)
   Genes: WP_025021990.1 or WP_025022488.1

44. Glycerol-3-phosphate acyltransferase (C16:1), EC 2.3.1.15
   Glycerol 3-phosphate + Cis-hexadec-9-enoyl-[acyl-carrier protein] (n-C16:1) → 1-hexadec-9-enoyl-sn-glycerol 3-phosphate + Acyl carrier protein  (cytosol)
   Genes: WP_025021990.1 or WP_025022488.1

45. Glycerol-3-phosphate acyltransferase (C18:0), EC 2.3.1.15
   Glycerol 3-phosphate + Octadecanoyl-ACP (n-C18:0ACP) → 1-octadecanoyl-sn-glycerol 3-phosphate + Acyl carrier protein  (cytosol)
   Genes: WP_025021990.1 or WP_025022488.1

46. Glycerol-3-phosphate acyltransferase (C18:1), EC 2.3.1.15
   Glycerol 3-phosphate + Cis-octadec-11-enoyl-[acyl-carrier protein] (n-C18:1) → 1-octadec-11-enoyl-sn-glycerol 3-phosphate + Acyl carrier protein  (cytosol)
   Genes: WP_025021990.1 or WP_025022488.1

47. Glycerol-3-phosphate dehydrogenase (NAD), EC 1.1.1.94
   Glycerol 3-phosphate + NAD+ ⇌ Dihydroxyacetone phosphate + H+ + NADH  (cytosol)
   Genes: WP_025022380.1

48. Lysophospholipase L2 (2-acylglycerophosphotidate, n-C16:0), EC 3.1.1.5
   2-hexadecanoyl-sn-glycerol 3-phosphate + H2O → Glycerol 3-phosphate + 2 H+ + Hexadecanoate (n-C16:0)  (cytosol)

49. 2-acyl-glycerophospho-ethanolamine acyltransferase (n-C16:0), EC 2.3.1.40
   2-Acyl-sn-glycero-3-phosphoethanolamine (n-C16:0) + ATP + Hexadecanoate (n-C16:0) → AMP + Phosphatidylethanolamine (dihexadecanoyl, n-C16:0) + Diphosphate  (cytosol)

50. Lysophospholipase L2 (2-acylglycerophosphotidate, n-C18:0), EC 3.1.1.5
   2-octadecanoyl-sn-glycerol 3-phosphate + H2O → Glycerol 3-phosphate + 2 H+ + Octadecanoate (n-C18:0)  (cytosol)

51. Lysophospholipase L2 (2-acylglycerophosphotidate, n-C18:1)
   2-octadec-11-enoyl-sn-glycerol 3-phosphate + H2O → Glycerol 3-phosphate + 2 H+ + Octadecenoate (n-C18:1)  (cytosol)

52. Lysophospholipase L2 (2-acylglycerophosphoethanolamine, n-C14:0)
   2-Acyl-sn-glycero-3-phosphoethanolamine (n-C14:0) + H2O → Sn-Glycero-3-phosphoethanolamine + H+ + Tetradecanoate (n-C14:0)  (cytosol)

53. Glycerophosphodiester phosphodiesterase (Glycerophosphoethanolamine), EC 3.1.4.46
   Sn-Glycero-3-phosphoethanolamine + H2O → Ethanolamine + Glycerol 3-phosphate + H+  (cytosol)
   Genes: WP_025022899.1

54. Lysophospholipase L2 (2-acylglycerophosphoethanolamine, n-C16:1)
   2-Acyl-sn-glycero-3-phosphoethanolamine (n-C16:1) + H2O → Sn-Glycero-3-phosphoethanolamine + H+ + Hexadecenoate (n-C16:1)  (cytosol)

55. Lysophospholipase L2 (2-acylglycerophosphoethanolamine, n-C18:0), EC 3.1.1.5
   2-Acyl-sn-glycero-3-phosphoethanolamine (n-C18:0) + H2O → Sn-Glycero-3-phosphoethanolamine + H+ + Octadecanoate (n-C18:0)  (cytosol)

56. Lysophospholipase L2 (2-acylglycerophosphoethanolamine, n-C18:1)
   2-Acyl-sn-glycero-3-phosphoethanolamine (n-C18:1) + H2O → Sn-Glycero-3-phosphoethanolamine + H+ + Octadecenoate (n-C18:1)  (cytosol)

57. Lysophospholipase L2 (2-acylglycerophosphoglycerol, n-C12:0)
   2-Acyl-sn-glycero-3-phosphoglycerol (n-C12:0) + H2O → Dodecanoate (n-C12:0) + Glycerophosphoglycerol + H+  (cytosol)

58. Glycerophosphodiester phosphodiesterase (Glycerophosphoglycerol), EC 3.1.4.46
   Glycerophosphoglycerol + H2O → Glycerol + Glycerol 3-phosphate + H+  (cytosol)
   Genes: WP_025022899.1

59. Lysophospholipase L2 (2-acylglycerophosphoglycerol, n-C16:0)
   2-Acyl-sn-glycero-3-phosphoglycerol (n-C16:0) + H2O → Glycerophosphoglycerol + H+ + Hexadecanoate (n-C16:0)  (cytosol)

60. Lysophospholipase L2 (2-acylglycerophosphoglycerol, n-C16:1)
   2-Acyl-sn-glycero-3-phosphoglycerol (n-C16:1) + H2O → Glycerophosphoglycerol + H+ + Hexadecenoate (n-C16:1)  (cytosol)

61. Phosphatidylglycerol phosphate phosphatase (periplasm, n-C14:0), EC 3.1.3.27
   H2O + Phosphatidylglycerophosphate (didodecanoyl, n-C12:0) → Phosphatidylglycerol (didodecanoyl, n-C12:0) + Phosphate  (periplasm)

62. Phospholipase A1 (phosphatidylglycerol, n-C12:0) (periplasm)
   H2O + Phosphatidylglycerol (didodecanoyl, n-C12:0) → 2-Acyl-sn-glycero-3-phosphoglycerol (n-C12:0) + Dodecanoate (n-C12:0) + H+  (periplasm)

63. Phosphatidylglycerol phosphate phosphatase (periplasm, n-C16:0), EC 3.1.3.27
   H2O + Phosphatidylglycerophosphate (dihexadecanoyl, n-C16:0) → Phosphatidylglycerol (dihexadecanoyl, n-C16:0) + Phosphate  (periplasm)

64. Phospholipase A1 (phosphatidylglycerol, n-C16:0) (periplasm)
   H2O + Phosphatidylglycerol (dihexadecanoyl, n-C16:0) → 2-Acyl-sn-glycero-3-phosphoglycerol (n-C16:0) + H+ + Hexadecanoate (n-C16:0)  (periplasm)

65. Phosphatidylglycerol phosphate phosphatase (periplasm, n-C16:1), EC 3.1.3.27
   H2O + Phosphatidylglycerophosphate (dihexadec-9-enoyl, n-C16:1) → Phosphatidylglycerol (dihexadec-9-enoyl, n-C16:1) + Phosphate  (periplasm)

66. Phospholipase A1 (phosphatidylglycerol, n-C16:1) (periplasm)
   H2O + Phosphatidylglycerol (dihexadec-9-enoyl, n-C16:1) → 2-Acyl-sn-glycero-3-phosphoglycerol (n-C16:1) + H+ + Hexadecenoate (n-C16:1)  (periplasm)

67. Phospholipase A1 (phosphatidate, n-C14:0) (periplasm), EC 3.1.1.32
   H2O + 1,2-ditetradecanoyl-sn-glycerol 3-phosphate → 2-tetradecanoyl-sn-glycerol 3-phosphate + Tetradecanoate (n-C14:0)  (periplasm)

68. Phospholipase A1 (phosphatidate, n-C16:0) (periplasm), EC 3.1.1.32
   H2O + 1,2-dihexadecanoyl-sn-glycerol 3-phosphate → 2-hexadecanoyl-sn-glycerol 3-phosphate + Hexadecanoate (n-C16:0)  (periplasm)

69. Phospholipase A1 (phosphatidate, n-C18:0) (periplasm), EC 3.1.1.32
   H2O + 1,2-dioctadecanoyl-sn-glycerol 3-phosphate → 2-octadecanoyl-sn-glycerol 3-phosphate + Octadecanoate (n-C18:0)  (periplasm)

70. Phospholipase A1 (phosphatidate, n-C18:1) (periplasm)
   H2O + 1,2-dioctadec-11-enoyl-sn-glycerol 3-phosphate → 2-octadec-11-enoyl-sn-glycerol 3-phosphate + Octadecenoate (n-C18:1)  (periplasm)

71. Phospholipase A1 (phosphatidylethanolamine, n-C14:0) (periplasm)
   H2O + Phosphatidylethanolamine (ditetradecanoyl, n-C14:0) → 2-Acyl-sn-glycero-3-phosphoethanolamine (n-C14:0) + H+ + Tetradecanoate (n-C14:0)  (periplasm)

72. Phospholipase A1 (phosphatidylethanolamine, n-C14:1) (periplasm)
   H2O + Phosphatidylethanolamine (ditetradec-7-enoyl, n-C14:1) → 2-Acyl-sn-glycero-3-phosphoethanolamine (n-C14:1) + H+ + Tetradecenoate (n-C14:1)  (periplasm)

73. Phospholipase A1 (phosphatidylethanolamine, n-C16:0) (periplasm), EC 3.1.1.32
   H2O + Phosphatidylethanolamine (dihexadecanoyl, n-C16:0) → 2-Acyl-sn-glycero-3-phosphoethanolamine (n-C16:0) + H+ + Hexadecanoate (n-C16:0)  (periplasm)

74. Phospholipase A1 (phosphatidylethanolamine, n-C16:1) (periplasm)
   H2O + Phosphatidylethanolamine (dihexadec-9enoyl, n-C16:1) → 2-Acyl-sn-glycero-3-phosphoethanolamine (n-C16:1) + H+ + Hexadecenoate (n-C16:1)  (periplasm)

75. Phospholipase A1 (phosphatidylethanolamine, n-C18:0) (periplasm), EC 3.1.1.32
   H2O + Phosphatidylethanolamine (dioctadecanoyl, n-C18:0) → 2-Acyl-sn-glycero-3-phosphoethanolamine (n-C18:0) + H+ + Octadecanoate (n-C18:0)  (periplasm)

76. Phospholipase A1 (phosphatidylethanolamine, n-C18:1) (periplasm)
   H2O + Phosphatidylethanolamine (dioctadec-11-enoyl, n-C18:1) → 2-Acyl-sn-glycero-3-phosphoethanolamine (n-C18:1) + H+ + Octadecenoate (n-C18:1)  (periplasm)